# Bacterial secretion system - Shewanella bicestrii
KEGG pathway sbj03070
Organism: Shewanella bicestrii (Prokaryotes > Bacteria > other Gammaproteobacteria > Shewanella)
Projected from a reference pathway through KEGG orthologs, so not all of it need apply to this organism.
Class: Environmental Information Processing > Membrane transport

Gram-negative bacteria secrete a wide range of proteins whose functions include biogenesis of organelles, such as pilli and flagella, nutrient acquisition, virulence, and efflux of drugs and other toxins. Six distinct secretion systems have been shown to mediate protein export through the inner and outer membranes of Gram-negative bacteria. These pathways are highly conserved throughout the Gram-negative bacterial species. In Gram-positive bacteria, secreted proteins are commonly translocated across the single membrane by the Sec pathway or the two-arginine (Tat) pathway.

Genes:
CF168_02590: transporter [K12340]
CF168_17140: outer membrane channel protein TolC [K12340]
gspD (CF168_00800): type II secretion system protein GspD [K02453]
gspC (CF168_00795): type II secretion system protein GspC [K02452]
gspF (CF168_00810): type II secretion system protein GspF [K02455]
gspG (CF168_00815): type II secretion system protein GspG [K02456]
gspH (CF168_00820): type II secretion system protein GspH [K02457]
gspI (CF168_00825): type II secretion system protein GspI [K02458]
gspJ (CF168_00830): type II secretion system protein GspJ [K02459]
CF168_00835: general secretion pathway protein GspK [K02460]
gspL (CF168_00840): type II secretion system protein GspL [K02461]
CF168_00845: type II secretion system protein M [K02462]
gspE (CF168_00805): type II secretion system protein GspE [K02454; EC 7.4.2.8]
secD (CF168_13585): protein translocase subunit SecD [K03072]
secD (CF168_15655): protein translocase subunit SecD [K03072]
secF (CF168_13580): protein translocase subunit SecF [K03074]
secF (CF168_15650): protein translocase subunit SecF [K03074]
CF168_00995: preprotein translocase subunit SecE [K03073]
CF168_15615: preprotein translocase subunit SecG [K03075]
CF168_01160: preprotein translocase subunit SecY [K03076]
CF168_13590: preprotein translocase subunit YajC [K03210]
CF168_00030: membrane protein insertase YidC [K03217]
CF168_02055: protein translocase subunit SecA [K03070; EC 7.4.2.8]
CF168_20055: signal recognition particle-docking protein FtsY [K03110]
CF168_00290: protein-export protein SecB [K03071]
CF168_05760: signal recognition particle protein [K03106; EC 3.6.5.4]
CF168_02140: twin-arginine translocase subunit TatA [K03116]
tatB (CF168_02135): twin-arginine translocase subunit TatB [K03117]
tatC (CF168_02130): twin-arginine translocase subunit TatC [K03118]
